L-threonine biosynthesis in Paractinoplanes brasiliensis

Class: Amino-acid biosynthesis. Proteins placed by automatic annotation (unreviewed entries).

Sub-pathway: L-threonine from L-aspartate
Step 1 of 5: aspartate kinase (EC 2.7.2.4). Genes: C8E87_3510 (A0A4R6JUG3)
  L-aspartate + ATP = 4-phospho-L-aspartate + ADP [RHEA:23776]
Step 2 of 5: aspartate-semialdehyde dehydrogenase (EC 1.2.1.11). Genes: asd (C8E87_1502, A0A4R6JPK8), asd (C8E87_3511, A0A4V3C803)
  L-aspartate 4-semialdehyde + phosphate + NADP(+) = 4-phospho-L-aspartate + NADPH + H(+) [RHEA:24284]
Step 3 of 5: homoserine dehydrogenase (EC 1.1.1.3). Genes: C8E87_4198 (A0A4R6JUQ4)
  L-homoserine + NAD(+) = L-aspartate 4-semialdehyde + NADH + H(+) [RHEA:15757]
  L-homoserine + NADP(+) = L-aspartate 4-semialdehyde + NADPH + H(+) [RHEA:15761]
Step 4 of 5: homoserine kinase (EC 2.7.1.39). Genes: thrB (C8E87_4204, A0A4R6JV51)
  L-homoserine + ATP = O-phospho-L-homoserine + ADP + H(+) [RHEA:13985]
Step 5 of 5: threonine synthase (EC 4.2.3.1). Genes: C8E87_4199 (A0A4R6JUT4)
  O-phospho-L-homoserine + H2O = L-threonine + phosphate [RHEA:10840]
